# Dpy19l4
Organism: Mus musculus (translated from human by orthology)
Evidence: text mining, prediction, high-throughput screens or automatic expansion of pathway diagrams; not curated as such by hand
Identifier: A2AJQ3
Protein name: Probable C-mannosyltransferase DPY19L4

Text-mined or predicted regulation:
1. Transcription factors without a cited paper, each regulates transcription of Dpy19l4: Cebpa, E2f1, E2f4, Ets1, Fos, Foxa1, Gata3, Hnf4a, Mitf, Tfap2c [PAZAR, DoRothEA confidence D]